Organism: Microbacterium azadirachtae. Proteins placed by automatic annotation (unreviewed entries).

Member: apolipoprotein N-acyltransferase (EC 2.3.1.269). Genes: lnt (RL72_03425, A0A0F0KDF8), lnt (RS86_03084, A0A0F0LGL1)
  N-terminal S-1,2-diacyl-sn-glyceryl-L-cysteinyl-[lipoprotein] + a glycerophospholipid = N-acyl-S-1,2-diacyl-sn-glyceryl-L-cysteinyl-[lipoprotein] + a 2-acyl-sn-glycero-3-phospholipid + H(+) [RHEA:48228]

Pathway: lipoprotein biosynthesis (N-acyl transfer) (protein modification) in Microbacterium azadirachtae.
